# Protein modification > phosphorylation > protein kinase (TTK)

Organism: Triticum aestivum
Source: MapMan bin assignment (PLAZA 5.0)

Genes assigned to this bin (3):
- LOC123087146 (serine/threonine-protein kinase MPS1-like)
- LOC123090815 (serine/threonine-protein kinase MPS1)
- LOC123095824 (serine/threonine-protein kinase MPS1)

Identifier: 18.4.16
Parent bin: Protein modification > phosphorylation
